Fatty acid beta-oxidation in Nocardia colli

Class: Lipid metabolism. Proteins placed by automatic annotation (unreviewed entries).

Member: enoyl-CoA hydratase (EC 4.2.1.17); 3-hydroxyacyl-CoA dehydrogenase (EC 1.1.1.35). Genes: F3087_06120 (A0A5N0ERB2)
  a (3S)-3-hydroxyacyl-CoA = a (2E)-enoyl-CoA + H2O [RHEA:16105]
  a (3S)-3-hydroxyacyl-CoA + NAD(+) = a 3-oxoacyl-CoA + NADH + H(+) [RHEA:22432]
  a 4-saturated-(3S)-3-hydroxyacyl-CoA = a (3E)-enoyl-CoA + H2O [RHEA:20724]
Other members. Genes: F3087_38055 (A0A5N0E0S8), F3087_06800 (A0A5N0ELU8)
